# Protein biosynthesis > ribosome biogenesis > large ribosomal subunit (LSU) > LSU processome > pre-60S ribosomal subunit nuclear assembly > regulatory GTPase (NUG1/NSN1)

Organism: Lactuca sativa
Source: MapMan bin assignment (PLAZA 5.0)

Genes assigned to this bin (2):
- Lsat_1_v5_gn_5_179901
- Lsat_1_v5_gn_8_90060

Identifier: 17.1.2.2.1.9
Parent bin: Protein biosynthesis > ribosome biogenesis > large ribosomal subunit (LSU) > LSU processome > pre-60S ribosomal subunit nuclear assembly
